RNA biosynthesis > RNA polymerase III-dependent transcription > TFIIIf transcription factor heterodimer > small subunit
Oryza sativa ssp. indica, MapMan bin assignment (PLAZA 5.0)

Identifier: 15.4.6.1
Parent bin: RNA biosynthesis > RNA polymerase III-dependent transcription > TFIIIf transcription factor heterodimer

Genes assigned to this bin (1):
- OsR498G0815591300.01
